Organism: Cryobacterium glaciale. Proteins placed by automatic annotation (unreviewed entries).

Sub-pathway: L-threonine from L-aspartate
Step 1 of 5: aspartate kinase (EC 2.7.2.4). Genes: E3O06_00280 (A0A4R8V4D6)
  L-aspartate + ATP = 4-phospho-L-aspartate + ADP [RHEA:23776]
Step 2 of 5: aspartate-semialdehyde dehydrogenase (EC 1.2.1.11). Genes: asd (E3O06_00275, A0A4V6QGC4)
  L-aspartate 4-semialdehyde + phosphate + NADP(+) = 4-phospho-L-aspartate + NADPH + H(+) [RHEA:24284]
Step 3 of 5: homoserine dehydrogenase (EC 1.1.1.3). Genes: E3O06_10370 (A0A4R8UV62)
  L-homoserine + NAD(+) = L-aspartate 4-semialdehyde + NADH + H(+) [RHEA:15757]
  L-homoserine + NADP(+) = L-aspartate 4-semialdehyde + NADPH + H(+) [RHEA:15761]
Step 4 of 5: homoserine kinase (EC 2.7.1.39). Genes: thrB (E3O06_10360, A0A4R8UV61)
  L-homoserine + ATP = O-phospho-L-homoserine + ADP + H(+) [RHEA:13985]
Step 5 of 5: threonine synthase (EC 4.2.3.1). Genes: E3O06_10365 (A0A4R8UXQ0)
  O-phospho-L-homoserine + H2O = L-threonine + phosphate [RHEA:10840]

Pathway: L-threonine biosynthesis (amino-acid biosynthesis) in Cryobacterium glaciale.
